Organism: Empedobacter brevis NBRC 14943 = ATCC 43319. Proteins placed by automatic annotation (unreviewed entries).

Member: 3-deoxy-8-phosphooctulonate synthase (EC 2.5.1.55). Genes: kdsA (EB1_19600, A0A511NH85)
  D-arabinose 5-phosphate + phosphoenolpyruvate + H2O = 3-deoxy-alpha-D-manno-2-octulosonate-8-phosphate + phosphate [RHEA:14053]

Pathway: lipopolysaccharide biosynthesis (bacterial outer membrane biogenesis) in Empedobacter brevis NBRC 14943 = ATCC 43319.
